One subsystem of AGORA2 Lactobacillus panis DSM 6035, a genome-scale metabolic model of Lactobacillus panis DSM 6035, version 2.01: 9 reactions and 11 genes.
Reactions are grouped by the subsystem they have in other AGORA2 strains.

1. 5aizc decarboxylase, EC 4.1.1.21
   5-amino-1-(5-phospho-D-ribosyl)imidazole-4-carboxylate + H+ => 5-amino-1-(5-phospho-D-ribosyl)imidazole + CO2  (cytoplasm)
   Genes: ((FD32_RS02445 or FD32_RS00530) and FD32_RS00525) or FD32_RS02445 or FD32_RS00530 or FD32_RS00525
   MetaNetX MNXR81638

2. adenosine hydrolase, EC 3.2.2.8
   Adenosine + H2O => Adenine + D-ribose  (cytoplasm)
   Genes: FD32_RS09315 or FD32_RS00665
   MetaNetX MNXR68287

3. Purine-Nucleoside Phosphorylase (Deoxyadenosine), EC 2.4.2.1
   2-deoxyadenosine + phosphate <=> 2-Deoxy-D-ribose 1-phosphate + Adenine  (cytoplasm)
   Genes: FD32_RS01655 or FD32_RS00730
   Rhea 27745; KEGG R02557; MetaNetX MNXR103344

4. Purine-Nucleoside Phosphorylase (Deoxyguanosine), EC 2.4.2.1, 2.4.2.4
   Deoxyguanosine + phosphate <=> 2-Deoxy-D-ribose 1-phosphate + Guanine  (cytoplasm)
   Genes: FD32_RS01655 or FD32_RS00730
   Rhea 27741; KEGG R01969; MetaNetX MNXR103346

5. Purine-Nucleoside Phosphorylase (Deoxyinosine), EC 2.4.2.1, 2.4.2.4
   Deoxyinosine + phosphate <=> 2-Deoxy-D-ribose 1-phosphate + Hypoxanthine  (cytoplasm)
   Genes: FD32_RS01655 or FD32_RS00730
   Rhea 27753; KEGG R02748; MetaNetX MNXR103348

6. Purine-Nucleoside Phosphorylase (Inosine), EC 2.4.2.1, 2.4.2.15
   Inosine + phosphate <=> Hypoxanthine + alpha-D-Ribose 1-phosphate  (cytoplasm)
   Genes: FD32_RS00730 or FD32_RS01655
   Rhea 27649; KEGG R01863; MetaNetX MNXR103347

7. Purine-Nucleoside Phosphorylase (Guanosine), EC 2.4.2.1, 2.4.2.15
   Guanosine + phosphate <=> Guanine + alpha-D-Ribose 1-phosphate  (cytoplasm)
   Genes: FD32_RS01655 or FD32_RS00730
   Rhea 13236; KEGG R02147; MetaNetX MNXR103345

8. Guanine Deaminase, EC 3.5.4.3
   Guanine + H2O + H+ => Ammonium + Xanthine  (cytoplasm)
   Genes: FD32_RS03870
   Rhea 14668; KEGG R01676; MetaNetX MNXR100464

9. xanthine phosphoribosyltransferase, EC 2.4.2.22, 2.4.2.8
   5-Phospho-alpha-D-ribose 1-diphosphate + Xanthine => Diphosphate + Xanthosine 5-phosphate  (cytoplasm)
   Genes: FD32_RS03360 or FD32_RS05910 or FD32_RS02450
   KEGG R02142; MetaNetX MNXR105243

Genes: FD32_RS02445, FD32_RS00530, FD32_RS00525, FD32_RS09315, FD32_RS00665, FD32_RS03870, FD32_RS01655, FD32_RS00730, FD32_RS03360, FD32_RS05910, FD32_RS02450

Subsystem: Purine catabolism